Organism: Medicago truncatula
Source: MapMan bin assignment (PLAZA 5.0)

Biosynthesis (8):
Medtr1g015860, Medtr3g109610, Medtr3g104560, Medtr7g095920, Medtr7g063800, Medtr2g437380, Medtr1g471050, Medtr7g045370

Perception and signal transduction (13):
Medtr1g018320, Medtr1g057150, Medtr1g090640, Medtr2g038200, Medtr3g045440, Medtr3g070850, Medtr3g464150, Medtr4g080020, Medtr4g127290, Medtr4g129230, Medtr5g026580, Medtr5g071060, Medtr6g086560

MapMan bin: Phytohormone action > strigolactone
Identifier: 11.9
Parent bin: Phytohormone action
Child terms with annotated genes: Phytohormone action > strigolactone > biosynthesis (8); Phytohormone action > strigolactone > perception and signal transduction (13)
